(R)-mevalonate biosynthesis in Maudiozyma barnettii

Class: Metabolic intermediate biosynthesis. Proteins placed by automatic annotation (unreviewed entries).

Sub-pathway: (R)-mevalonate from acetyl-CoA
Step 3 of 3: hydroxymethylglutaryl-CoA reductase (NADPH) (EC 1.1.1.34). Genes: KABA2_13S01320 (A0A8H2VKL5), KABA2_10S00726 (A0A8H2ZJ22)
  (R)-mevalonate + 2 NADP(+) + CoA = (3S)-3-hydroxy-3-methylglutaryl-CoA + 2 NADPH + 2 H(+) [RHEA:15989]
